Pathway: prostaglandin I2 signaling pathway
Species: Rattus rattus
Database: Rat Genome Database Pathway Ontology annotations
Description: Prostaglandin I2 signaling exerts potent vasodilator and anti-thrombic effects. Its actions oppose those of thromboxane A2, the other prostanoid important for the cardiovascular system homeostasis.
Identifier: PW:0001531
Synonyms: prostacyclin signaling pathway
Parent terms: is a prostaglandin signaling pathway
Evidence codes: ISO sequence orthology

Genes annotated directly: ISO from SMPDB (8):
Gnb1, Mylk, Myl3, Gnas, Adcy2, Prkacb, Gng12, Ptgir
